Organism: Dimargaris cristalligena. Proteins placed by automatic annotation (unreviewed entries).

Sub-pathway: L-alpha-aminoadipate from 2-oxoglutarate
Step 1 of 5: homocitrate synthase (EC 2.3.3.14). Genes: BJ085DRAFT_41028 (A0A4P9ZT86)
  acetyl-CoA + 2-oxoglutarate + H2O = (2R)-homocitrate + CoA + H(+) [RHEA:12929]
Step 3 of 5: homoaconitate hydratase (EC 4.2.1.36). Genes: BJ085DRAFT_9232 (A0A4P9ZMR1)
  (2R,3S)-homoisocitrate = cis-homoaconitate + H2O [RHEA:15485]

Sub-pathway: L-lysine from L-alpha-aminoadipate (fungal route)
Step 1 of 3: L-2-aminoadipate reductase (EC 1.2.1.95); L-aminoadipate-semialdehyde dehydrogenase (EC 1.2.1.31). Genes: BJ085DRAFT_20706 (A0A4P9ZMI4)
  (S)-2-amino-6-oxohexanoate + AMP + diphosphate + NADP(+) = L-2-aminoadipate + NADPH + ATP + H(+) [RHEA:46936]
  (S)-2-amino-6-oxohexanoate + NADP(+) + H2O = L-2-aminoadipate + NADPH + 2 H(+) [RHEA:12304]
  (S)-2-amino-6-oxohexanoate + NAD(+) + H2O = L-2-aminoadipate + NADH + 2 H(+) [RHEA:12308]
Step 3 of 3: saccharopine dehydrogenase (NAD(+), L-lysine-forming) (EC 1.5.1.7). Genes: BJ085DRAFT_39490 (A0A4P9ZYH1)
  L-saccharopine + NAD(+) + H2O = L-lysine + 2-oxoglutarate + NADH + H(+) [RHEA:12440]

Pathway: L-lysine biosynthesis via AAA pathway (amino-acid biosynthesis) in Dimargaris cristalligena.
